Clusters of the STRING functional association network
Organism: Vibrio alginolyticus

Mixed, incl. PhoH-like protein, and Phosphotransferase enzyme family: ANP63947.1, ANP64172.1, ANP64173.1, ANP64174.1, ANP64742.1, ANP65889.1
Mixed, incl. NADPH-dependent FMN reductase-like, and Type 3 secretion system pilotin: ANP64142.1, ANP65394.1, ANP66349.1, ANP66966.1, dps, ANP67893.1
Negative regulation of transmembrane transport, and Aldo/keto reductase family: ANP63746.1, ANP63747.1, dkgB, ANP64853.1, ANP67869.1
Mixed, incl. Response to osmotic stress, and Hemerythrin-like: osmY, ANP66285.1, ANP66286.1, ANP66287.1, ANP66288.1, ygdR
Mixed, incl. TRAM domain, and Calcium ion transport: BAU10_04590, rumA, yrbG, ANP67858.1, ANP67859.1
Mixed, incl. Uncharacterised membrane protein YitT, and Cysteine transmembrane transport: ANP63931.1, ANP63933.1, ANP64385.1, ANP64386.1, ANP65149.1, ANP65780.1, argP, ANP65782.1, ANP67944.1, ANP67945.1, ANP67967.1, ANP67968.1
Mixed, incl. Cysteine transmembrane transport, and Protein of unknown function (DUF541): ANP65780.1, argP, ANP65782.1, ANP67967.1, ANP67968.1
Uncharacterised membrane protein YitT, and CENP-V/GFA domain: ANP63931.1, ANP63933.1, ANP65149.1, ANP67944.1, ANP67945.1
Mixed, incl. Glycine zipper 2TM domain, and AI-2E family transporter: ANP66289.1, ANP66290.1, ANP66291.1, ANP66292.1, ANP66293.1, ANP66294.1, ANP66677.1
Mostly uncharacterized, incl. HTH ArsR-type DNA-binding domain, and Acetyltransferase (GNAT) domain: ANP63600.1, ANP63732.1, bigR_1, BAU10_02155, ANP64272.1, ANP64273.1, ANP64276.1, ANP64280.1, ANP64372.1, ANP64489.1, ANP64819.1, ANP64852.1, ANP64871.1, ANP65672.1, rsmC, ANP65855.1, ANP66106.1, ANP66107.1, ANP66109.1, ANP66110.1, rhtB, ANP66113.1, ANP66233.1, ANP66234.1, nlpE, ANP68053.1, ANP66722.1, ANP66973.1, ANP66974.1, ANP66975.1, ANP67050.1, ANP67051.1, ANP67058.1, ANP67059.1, ANP68075.1, ANP67060.1, ANP67061.1, ANP67062.1, ANP67308.1, yybR, ANP67487.1, ANP67488.1, ANP67489.1, ANP67513.1, ANP67514.1, ANP67559.1, ANP67560.1, ANP67700.1, ANP67857.1, ANP67946.1, ANP67986.1, ANP67987.1, ANP67988.1
Mostly uncharacterized, incl. HTH ArsR-type DNA-binding domain, and Acetyltransferase (GNAT) domain: ANP63600.1, ANP63732.1, bigR_1, BAU10_02155, ANP64272.1, ANP64273.1, ANP64276.1, ANP64280.1, ANP64372.1, ANP64489.1, ANP64819.1, ANP64852.1, ANP64871.1, ANP65672.1, rsmC, ANP65855.1, ANP66106.1, ANP66107.1, ANP66109.1, ANP66110.1, rhtB, ANP66113.1, ANP66233.1, ANP66234.1, nlpE, ANP68053.1, ANP66722.1, ANP66973.1, ANP66974.1, ANP66975.1, ANP67050.1, ANP67051.1, ANP67308.1, yybR, ANP67487.1, ANP67488.1, ANP67489.1, ANP67513.1, ANP67514.1, ANP67559.1, ANP67560.1, ANP67700.1, ANP67857.1, ANP67946.1, ANP67986.1, ANP67987.1, ANP67988.1
Mostly uncharacterized, incl. Acetyltransferase (GNAT) domain, and Transcription regulator HTH, GntR: ANP63600.1, ANP63732.1, BAU10_02155, ANP64272.1, ANP64273.1, ANP64276.1, ANP64280.1, ANP64372.1, ANP64489.1, ANP64819.1, ANP64871.1, ANP65672.1, rsmC, ANP65855.1, ANP66107.1, ANP66233.1, ANP66234.1, nlpE, ANP68053.1, ANP66722.1, ANP67050.1, ANP67051.1, ANP67308.1, ANP67559.1, ANP67560.1, ANP67700.1, ANP67857.1, ANP67986.1, ANP67987.1, ANP67988.1
Mostly uncharacterized, incl. Transcription regulator HTH, GntR, and Hemerythrin-like: ANP63600.1, ANP63732.1, BAU10_02155, ANP64372.1, ANP64489.1, ANP64819.1, ANP65855.1, ANP66107.1, ANP66233.1, ANP66234.1, ANP68053.1, ANP66722.1, ANP67559.1, ANP67560.1, ANP67857.1, ANP67986.1, ANP67987.1, ANP67988.1
Mostly uncharacterized, incl. Adenylylsulfate kinase activity, and Protein-tyrosine phosphatase-like: ANP64372.1, ANP64819.1, ANP65855.1, ANP66107.1, ANP66233.1, ANP66234.1, ANP68053.1, ANP66722.1, ANP67559.1, ANP67560.1, ANP67857.1
Mixed, incl. Protein-tyrosine phosphatase-like, and Protein of unknown function DUF4442: ANP64372.1, ANP64819.1, ANP66107.1, ANP68053.1, ANP66722.1, ANP67857.1
Mixed, incl. Hemerythrin-like, and Transcription regulator HTH, GntR: ANP63732.1, ANP64489.1, ANP67986.1, ANP67987.1, ANP67988.1
Mixed, incl. Acetyltransferase (GNAT) domain, and Regulation of cell adhesion: ANP64272.1, ANP64273.1, ANP64276.1, ANP64280.1, ANP64871.1, ANP65672.1, rsmC, nlpE, ANP67050.1, ANP67051.1, ANP67308.1, ANP67700.1
Mixed, incl. Regulation of cell adhesion, and START-like domain superfamily: ANP64272.1, ANP64273.1, nlpE, ANP67050.1, ANP67051.1, ANP67700.1
Mixed, incl. HTH ArsR-type DNA-binding domain, and Homoserine transport: bigR_1, ANP64852.1, ANP66106.1, ANP66109.1, ANP66110.1, rhtB, ANP66113.1, yybR, ANP67487.1, ANP67488.1, ANP67489.1, ANP67513.1, ANP67514.1, ANP67946.1
Mixed, incl. HTH ArsR-type DNA-binding domain, and Homoserine transport: bigR_1, ANP66106.1, ANP66109.1, ANP66110.1, rhtB, ANP66113.1, ANP67946.1
DNA replication, and DNA repair: priA, dnaG, nfo, ung, xni, holA, ligA, ANP64067.1, xthA, dinG, ANP64225.1, ruvC, ruvA, ruvB, ANP64441.1, ANP64737.1, uvrC, ANP65105.1, uvrB, nth, topB, dnaX, dnaQ, rnhA, dnaE, rnhB, ANP65458.1, dinB, radA, ANP65606.1, recX, recA, mutS, holC, ANP65915.1, uvrA, dnaB, mutL, lexA, ANP66139.1, uvrD, dnaN, rep, polA, recG, ANP67071.1, ANP67268.1, sbcD, ANP67537.1
DNA repair, and 3-5 DNA helicase activity: nfo, ung, xni, ligA, ANP64067.1, xthA, dinG, ANP64225.1, ruvC, ruvA, ruvB, ANP64441.1, ANP64737.1, uvrC, ANP65105.1, uvrB, nth, topB, ANP65458.1, dinB, radA, recX, recA, mutS, uvrA, mutL, lexA, ANP66139.1, uvrD, dnaN, rep, polA, recG, ANP67071.1, ANP67268.1, sbcD
Mixed, incl. HTH ArsR-type DNA-binding domain, and Flavodoxin-like fold: ANP64852.1, yybR, ANP67487.1, ANP67488.1, ANP67489.1, ANP67513.1, ANP67514.1
Mixed, incl. AAA domain, and Cellular response to UV: ANP67058.1, ANP67059.1, ANP68075.1, ANP67060.1, ANP67061.1, ANP67062.1
DNA repair, and 3-5 DNA helicase activity: xni, ligA, ANP64225.1, ruvC, ruvA, ruvB, ANP64737.1, uvrC, ANP65105.1, uvrB, topB, ANP65458.1, dinB, radA, recX, recA, mutS, uvrA, mutL, lexA, ANP66139.1, uvrD, dnaN, rep, polA, recG, ANP67268.1, sbcD
Mixed, incl. Peptidase U32, and SCP2 sterol-binding domain: ANP63717.1, ANP63720.1, ANP63792.1, rdgC, ANP65505.1, rimI, ANP65607.1, ANP65608.1, ANP66507.1, ANP65609.1, ANP65611.1, ANP66508.1, ANP66938.1, ANP67906.1
Mixed, incl. Peptidase U32, and SCP2 sterol-binding domain: ANP65505.1, ANP65608.1, ANP66507.1, ANP65609.1, ANP65611.1, ANP66508.1
Mixed, incl. Nucleotide excision repair, and DNA damage sensor activity: xni, ligA, ANP64737.1, uvrC, ANP65105.1, uvrB, topB, ANP65458.1, radA, recX, recA, mutS, uvrA, mutL, ANP66139.1, uvrD, dnaN, rep, polA, ANP67268.1, sbcD
Mostly uncharacterized, incl. TAM protein secretion complex, and Paraquat-inducible protein A: ANP63484.1, ANP63485.1, ANP63486.1, ANP63554.1, ANP63555.1, ANP63556.1, ANP63557.1, ANP63722.1, ANP63723.1, cysZ, ANP64476.1, ANP64478.1, ANP64809.1, ANP64813.1, yebS, ANP64815.1, ANP64863.1, ANP64957.1, ANP64958.1, ANP65169.1, ANP65170.1, ANP65171.1, ANP65173.1, ANP65228.1, ANP65276.1, abgT_2, ANP65449.1, srkA, ANP66186.1, ANP66187.1, ANP66278.1, ftnA, ANP66282.1, ANP66855.1, deoR, ANP66997.1, ANP66998.1, ANP66999.1, ANP68083.1, rnb
Mostly uncharacterized, incl. TAM protein secretion complex, and Paraquat-inducible protein A: ANP63554.1, ANP63555.1, ANP63556.1, ANP63557.1, ANP63722.1, ANP63723.1, cysZ, ANP64476.1, ANP64478.1, ANP64809.1, ANP64813.1, yebS, ANP64815.1, ANP64863.1, ANP64957.1, ANP64958.1, ANP65169.1, ANP65170.1, ANP65171.1, ANP65173.1, ANP65228.1, ANP65276.1, abgT_2, ANP65449.1, srkA, ANP66278.1, ftnA, ANP66282.1, ANP66855.1, deoR, ANP66997.1, ANP66998.1, ANP66999.1, ANP68083.1, rnb
Mostly uncharacterized, incl. TAM protein secretion complex, and Paraquat-inducible protein A: ANP63554.1, ANP63555.1, ANP63556.1, ANP63557.1, ANP63722.1, ANP63723.1, cysZ, ANP64809.1, ANP64813.1, yebS, ANP64815.1, ANP64957.1, ANP64958.1, ANP65169.1, ANP65170.1, ANP65171.1, ANP65173.1, ANP65228.1, ANP65276.1, abgT_2, ANP65449.1, srkA, ANP66278.1, ftnA, ANP66282.1, ANP68083.1
Mixed, incl. Paraquat-inducible protein A, and Mce/MlaD: ANP64809.1, ANP64813.1, yebS, ANP64815.1, ANP65169.1, ANP65170.1, ANP65171.1, ANP65173.1, ANP65228.1, ANP65276.1, ANP68083.1
Mixed, incl. DNA repair complex, and 5-3 exonuclease: xni, ANP65105.1, topB, ANP65458.1, mutS, mutL, ANP66139.1, dnaN, polA, ANP67268.1, sbcD
Paraquat-inducible protein A, and Mce/MlaD: ANP64813.1, yebS, ANP64815.1, ANP65169.1, ANP65170.1, ANP65171.1
5-3 exonuclease, and Mismatched DNA binding: xni, ANP65105.1, mutS, mutL, dnaN, polA
Mixed, incl. TAM protein secretion complex, and Iron storage: ANP63554.1, ANP63555.1, ANP63556.1, ANP63557.1, ANP63722.1, ANP63723.1, ANP64957.1, ANP64958.1, ANP66278.1, ftnA, ANP66282.1
TAM protein secretion complex, and Gamma-glutamyl cyclotransferase-like: ANP63554.1, ANP63555.1, ANP63556.1, ANP63557.1, ANP64957.1, ANP64958.1
Mixed, incl. Ribonuclease II/R, and DUF218 domain: ANP64476.1, ANP64478.1, ANP64863.1, ANP66855.1, deoR, rnb
Mixed, incl. Reverse transcriptase (RNA-dependent DNA polymerase), and N-acetyltransferase activity: ANP63484.1, ANP63485.1, ANP63486.1, ANP66186.1, ANP66187.1
LysR, substrate-binding: ANP63565.1, leuO, ANP63844.1, ANP63850.1, ANP64079.1, ANP64392.1, ANP64393.1, ANP64394.1, dmlR_2, dmlR_3, ANP64862.1, ANP64864.1, ANP64945.1, ANP65132.1, ANP65145.1, ANP65303.1, ANP65493.1, ANP65516.1, ANP65789.1, ANP65952.1, ANP66000.1, ANP66196.1, ANP66197.1, gltC_1, ANP66271.1, ANP66561.1, ANP66596.1, ANP66628.1, ANP66679.1, ANP66680.1, ANP66693.1, ANP66727.1, ANP66742.1, ANP66743.1, ANP66751.1, ANP66908.1, ANP66909.1, ANP66933.1, ANP67008.1, ANP67081.1, cysL_2, ANP67186.1, ANP67220.1, ANP67259.1, ANP67331.1, ANP67383.1, yofA, ANP67468.1, ANP67482.1, ANP67522.1, ANP67613.1, ANP67672.1, dmlR_5, ANP67702.1, ANP67760.1, ANP67865.1, ANP67900.1
